Organism: Novacetimonas maltaceti. Proteins placed by automatic annotation (unreviewed entries).

Sub-pathway: alpha-ribazole from 5,6-dimethylbenzimidazole
Step 1 of 2: nicotinate-nucleotide--dimethylbenzimidazole phosphoribosyltransferase (EC 2.4.2.21). Genes: cobU (KMAL_21330, A0A2S3W026)
  5,6-dimethylbenzimidazole + nicotinate beta-D-ribonucleotide = alpha-ribazole 5'-phosphate + nicotinate + H(+) [RHEA:11196]

Pathway: alpha-ribazole biosynthesis (nucleoside biosynthesis) in Novacetimonas maltaceti.
